phaeogem Halopteris paniculata: glyoxylate cycle
Organism: Halopteris paniculata
4 reactions and 12 genes.

reaction | equation | compartment | EC | gene rule | PMID
ISOCIT-CLEAV-RXN: ICL | D-threo-isocitrate ⇌ glyoxylate + succinate | cytosol | - | (H_paniculata_contig8105_16126_1) or (H_paniculata_contig842_16425_1) or (H_paniculata_contig495_12136_1) or (H_paniculata_contig4622_11548_1) or (H_paniculata_contig1013_108_1) | -
MALSYN-RXN: L-Malate glyoxylate-lyase (CoA-acetylating) | acetyl-CoA + H2O + glyoxylate → H+ + (S)-malate + CoA | cytosol | - | H_paniculata_contig8105_16126_1 | -
MALATE-DEH-RXN: (S)-malate:NAD+ oxidoreductase | (S)-malate + NAD+ ⇌ oxaloacetate + NADH + H+ | cytosol | - | (H_paniculata_contig9075_16909_1) or (H_paniculata_contig655_14406_1) or (H_paniculata_contig2320_6246_1) or (H_paniculata_contig1493_2935_1) or (H_paniculata_contig5658_13188_1) or (H_paniculata_contig9075_16909_1 and H_paniculata_contig2320_6246_1) or (H_paniculata_contig435_11073_1) | -
CITSYN-RXN: Citrate oxaloacetate-lyase ((pro-3S)-CH2COO- -> acetyl-CoA) | acetyl-CoA + H2O + oxaloacetate → citrate + CoA + H+ | cytosol | - | H_paniculata_contig2329_6272_1 | -